EMBL GEMs Deferrisoma camini S3R1: Glycerophospholipid metabolism
Organism: Deferrisoma camini S3R1
121 reactions and 20 genes.
The model file names no subsystems; reactions are grouped by the subsystem or pathway that their identifiers have in BiGG, VMH, KEGG or MetaCyc, so a group may be only a fragment of its pathway.

1. Acyl-(acyl carrier protein):phosphate acyltransferase (C12:0) (ACPPAT120)
   Dodecanoyl-ACP (n-C12:0ACP) + H+ + Phosphate → Acyl carrier protein + Dodecanoly-phosphate (n-C12:0)  (cytosol)
   Genes: WP_025321032.1

2. Acyl-phosphate:glycerol-3-phosphate acyltransferase (C12:0) (APG3PAT120)
   Dodecanoly-phosphate (n-C12:0) + Glycerol 3-phosphate → 1-dodecanoyl-sn-glycerol 3-phosphate + H+ + Phosphate  (cytosol)
   Genes: WP_025321272.1

3. 1-tetradecanoyl-sn-glycerol 3-phosphate O-acyltransferase (n-C12:0) (AGPAT120), EC 2.3.1.51
   1-dodecanoyl-sn-glycerol 3-phosphate + Dodecanoyl-ACP (n-C12:0ACP) → Acyl carrier protein + 1,2-didodecanoyl-sn-glycerol 3-phosphate  (cytosol)
   Genes: WP_035802966.1

4. CDP-diacylglycerol synthetase (n-C12:0) (DASYN120), EC 2.7.7.41
   CTP + H+ + 1,2-didodecanoyl-sn-glycerol 3-phosphate → CDP-1,2-didodecanoylglycerol + Diphosphate  (cytosol)
   Genes: WP_084318933.1

5. Phosphatidylglycerol synthase (n-C12:0) (PGSA120), EC 2.7.8.5
   CDP-1,2-didodecanoylglycerol + Glycerol 3-phosphate → CMP + H+ + Phosphatidylglycerophosphate (didodecanoyl, n-C12:0)  (cytosol)
   Genes: WP_025321372.1 or WP_025323293.1

6. Phosphatidylglycerol phosphate phosphatase (n-C14:0) (PGPP120), EC 3.1.3.27
   H2O + Phosphatidylglycerophosphate (didodecanoyl, n-C12:0) → Phosphatidylglycerol (didodecanoyl, n-C12:0) + Phosphate  (cytosol)
   Genes: WP_025323993.1

7. Phosphatidate phosphatase (n-C12:0) (PAPA120)
   H2O + 1,2-didodecanoyl-sn-glycerol 3-phosphate → 1,2-Diacyl-sn-glycerol (didodecanoyl, n-C12:0) + Phosphate  (cytosol)

8. Diacylglycerol kinase (n-C12:0) (DAGK120)
   1,2-Diacyl-sn-glycerol (didodecanoyl, n-C12:0) + ATP → ADP + H+ + 1,2-didodecanoyl-sn-glycerol 3-phosphate  (cytosol)
   Genes: WP_025321045.1

9. Acylphosphatase (C12:0) (APH120)
   Dodecanoly-phosphate (n-C12:0) + H2O → Dodecanoate (n-C12:0) + 2 H+ + Phosphate  (cytosol)
   Genes: WP_025322656.1

10. 2-acyl-glycerophospho-ethanolamine acyltransferase (n-C12:0) (2AGPEAT120)
   2-Acyl-sn-glycero-3-phosphoethanolamine (n-C12:0) + ATP + Dodecanoate (n-C12:0) → AMP + Phosphatidylethanolamine (didodecanoyl, n-C12:0) + Diphosphate  (cytosol)
   Genes: WP_025322226.1

11. Acyl-(acyl carrier protein):phosphate acyltransferase (C14:0) (ACPPAT140)
   H+ + Myristoyl-ACP (n-C14:0ACP) + Phosphate → Acyl carrier protein + Tetradecanoyl-phosphate (n-C14:0)  (cytosol)
   Genes: WP_025321032.1

12. Acyl-phosphate:glycerol-3-phosphate acyltransferase (C14:0) (APG3PAT140)
   Glycerol 3-phosphate + Tetradecanoyl-phosphate (n-C14:0) → 1-tetradecanoyl-sn-glycerol 3-phosphate + H+ + Phosphate  (cytosol)
   Genes: WP_025321272.1

13. 1-tetradecanoyl-sn-glycerol 3-phosphate O-acyltransferase (n-C14:0) (AGPAT140), EC 2.3.1.51
   1-tetradecanoyl-sn-glycerol 3-phosphate + Myristoyl-ACP (n-C14:0ACP) → Acyl carrier protein + 1,2-ditetradecanoyl-sn-glycerol 3-phosphate  (cytosol)
   Genes: WP_035802966.1

14. CDP-diacylglycerol synthetase (n-C14:0) (DASYN140), EC 2.7.7.41
   CTP + H+ + 1,2-ditetradecanoyl-sn-glycerol 3-phosphate → CDP-1,2-ditetradecanoylglycerol + Diphosphate  (cytosol)
   Genes: WP_084318933.1

15. Phosphatidylglycerol synthase (n-C14:0) (PGSA140)
   CDP-1,2-ditetradecanoylglycerol + Glycerol 3-phosphate → CMP + H+ + Phosphatidylglycerophosphate (ditetradecanoyl, n-C14:0)  (cytosol)
   Genes: WP_025321372.1 or WP_025323293.1

16. Phosphatidylglycerol phosphate phosphatase (n-C14:0) (PGPP140)
   H2O + Phosphatidylglycerophosphate (ditetradecanoyl, n-C14:0) → Phosphatidylglycerol (ditetradecanoyl, n-C14:0) + Phosphate  (cytosol)
   Genes: WP_025323993.1

17. Phosphatidate phosphatase (n-C14:0) (PAPA140)
   H2O + 1,2-ditetradecanoyl-sn-glycerol 3-phosphate → 1,2-Diacyl-sn-glycerol (ditetradecanoyl, n-C14:0) + Phosphate  (cytosol)

18. Diacylglycerol kinase (n-C14:0) (DAGK140)
   1,2-Diacyl-sn-glycerol (ditetradecanoyl, n-C14:0) + ATP → ADP + H+ + 1,2-ditetradecanoyl-sn-glycerol 3-phosphate  (cytosol)
   Genes: WP_025321045.1

19. Acylphosphatase (C14:0) (APH140)
   H2O + Tetradecanoyl-phosphate (n-C14:0) → 2 H+ + Phosphate + Tetradecanoate (n-C14:0)  (cytosol)
   Genes: WP_025322656.1

20. 2-acyl-glycerophospho-ethanolamine acyltransferase (n-C14:0) (2AGPEAT140)
   2-Acyl-sn-glycero-3-phosphoethanolamine (n-C14:0) + ATP + Tetradecanoate (n-C14:0) → AMP + Phosphatidylethanolamine (ditetradecanoyl, n-C14:0) + Diphosphate  (cytosol)
   Genes: WP_025322226.1

21. Acyl-(acyl carrier protein):phosphate acyltransferase (C14:1) (ACPPAT141)
   H+ + Phosphate + Cis-tetradec-7-enoyl-[acyl-carrier protein] (n-C14:1) → Acyl carrier protein + Tetradecanoyl-phosphate (n-C14:1)  (cytosol)
   Genes: WP_025321032.1

22. Acyl-phosphate:glycerol-3-phosphate acyltransferase (C14:1) (APG3PAT141)
   Glycerol 3-phosphate + Tetradecanoyl-phosphate (n-C14:1) → 1-tetradec-7-enoyl-sn-glycerol 3-phosphate + H+ + Phosphate  (cytosol)
   Genes: WP_025321272.1

23. 1-tetradec-7-enoyl-sn-glycerol 3-phosphate O-acyltransferase (n-C14:1) (AGPAT141), EC 2.3.1.51
   1-tetradec-7-enoyl-sn-glycerol 3-phosphate + Cis-tetradec-7-enoyl-[acyl-carrier protein] (n-C14:1) → Acyl carrier protein + 1,2-ditetradec-7-enoyl-sn-glycerol 3-phosphate  (cytosol)
   Genes: WP_035802966.1

24. CDP-diacylglycerol synthetase (n-C14:1) (DASYN141), EC 2.7.7.41
   CTP + H+ + 1,2-ditetradec-7-enoyl-sn-glycerol 3-phosphate → CDP-1,2-ditetradec-7-enoylglycerol + Diphosphate  (cytosol)

25. Phosphatidylglycerol synthase (n-C14:1) (PGSA141)
   CDP-1,2-ditetradec-7-enoylglycerol + Glycerol 3-phosphate → CMP + H+ + Phosphatidylglycerophosphate (ditetradec-7-enoyl, n-C14:1)  (cytosol)
   Genes: WP_025321372.1 or WP_025323293.1

26. Phosphatidylglycerol phosphate phosphatase (n-C14:1) (PGPP141)
   H2O + Phosphatidylglycerophosphate (ditetradec-7-enoyl, n-C14:1) → Phosphatidylglycerol (ditetradec-7-enoyl, n-C14:1) + Phosphate  (cytosol)
   Genes: WP_025323993.1

27. Phosphatidate phosphatase (n-C14:1) (PAPA141)
   H2O + 1,2-ditetradec-7-enoyl-sn-glycerol 3-phosphate → 1,2-Diacyl-sn-glycerol (ditetradec-7-enoyl, n-C14:1) + Phosphate  (cytosol)

28. Diacylglycerol kinase (n-C14:1) (DAGK141)
   1,2-Diacyl-sn-glycerol (ditetradec-7-enoyl, n-C14:1) + ATP → ADP + H+ + 1,2-ditetradec-7-enoyl-sn-glycerol 3-phosphate  (cytosol)
   Genes: WP_025321045.1

29. Acylphosphatase (C14:1) (APH141)
   H2O + Tetradecanoyl-phosphate (n-C14:1) → 2 H+ + Phosphate + Tetradecenoate (n-C14:1)  (cytosol)
   Genes: WP_025322656.1

30. 2-acyl-glycerophospho-ethanolamine acyltransferase (n-C14:1) (2AGPEAT141)
   2-Acyl-sn-glycero-3-phosphoethanolamine (n-C14:1) + ATP + Tetradecenoate (n-C14:1) → AMP + Phosphatidylethanolamine (ditetradec-7-enoyl, n-C14:1) + Diphosphate  (cytosol)
   Genes: WP_025322226.1

31. Acyl-(acyl carrier protein):phosphate acyltransferase (C16:0) (ACPPAT160)
   H+ + Palmitoyl-ACP (n-C16:0ACP) + Phosphate → Acyl carrier protein + Hexadecanoyl-phosphate (n-C16:0)  (cytosol)
   Genes: WP_025321032.1

32. Acyl-phosphate:glycerol-3-phosphate acyltransferase (C16:0) (APG3PAT160)
   Glycerol 3-phosphate + Hexadecanoyl-phosphate (n-C16:0) → 1-hexadecanoyl-sn-glycerol 3-phosphate + H+ + Phosphate  (cytosol)
   Genes: WP_025321272.1

33. 1-hexadecanoyl-sn-glycerol 3-phosphate O-acyltransferase (n-C16:0) (AGPAT160), EC 2.3.1.51
   1-hexadecanoyl-sn-glycerol 3-phosphate + Palmitoyl-ACP (n-C16:0ACP) → Acyl carrier protein + 1,2-dihexadecanoyl-sn-glycerol 3-phosphate  (cytosol)
   Genes: WP_025323843.1 or WP_025324363.1 or WP_035802966.1

34. CDP-diacylglycerol synthetase (n-C16:0) (DASYN160), EC 2.7.7.41
   CTP + H+ + 1,2-dihexadecanoyl-sn-glycerol 3-phosphate → CDP-1,2-dihexadecanoylglycerol + Diphosphate  (cytosol)
   Genes: WP_084318933.1

35. CDPPT160
   CDP-1,2-dihexadecanoylglycerol + Myo-Inositol → CMP + H+ + Phosphatidyl 1D myo inositol  (cytosol)
   Genes: WP_025321296.1

36. Phosphatidylglycerol synthase (n-C16:0) (PGSA160), EC 2.7.8.5
   CDP-1,2-dihexadecanoylglycerol + Glycerol 3-phosphate → CMP + H+ + Phosphatidylglycerophosphate (dihexadecanoyl, n-C16:0)  (cytosol)
   Genes: WP_025321372.1 or WP_025323293.1

37. Phosphatidylglycerol phosphate phosphatase (n-C16:0) (PGPP160), EC 3.1.3.27
   H2O + Phosphatidylglycerophosphate (dihexadecanoyl, n-C16:0) → Phosphatidylglycerol (dihexadecanoyl, n-C16:0) + Phosphate  (cytosol)
   Genes: WP_025323993.1

38. Acylphosphatase (C16:0) (APH160)
   H2O + Hexadecanoyl-phosphate (n-C16:0) → 2 H+ + Hexadecanoate (n-C16:0) + Phosphate  (cytosol)
   Genes: WP_025322656.1

39. 2-acyl-glycerophospho-ethanolamine acyltransferase (n-C16:0) (2AGPEAT160), EC 2.3.1.40
   2-Acyl-sn-glycero-3-phosphoethanolamine (n-C16:0) + ATP + Hexadecanoate (n-C16:0) → AMP + Phosphatidylethanolamine (dihexadecanoyl, n-C16:0) + Diphosphate  (cytosol)
   Genes: WP_025322226.1

40. Acyl-(acyl carrier protein):phosphate acyltransferase (C16:1) (ACPPAT161)
   H+ + Cis-hexadec-9-enoyl-[acyl-carrier protein] (n-C16:1) + Phosphate → Acyl carrier protein + Hexadecanoyl-phosphate (n-C16:1)  (cytosol)
   Genes: WP_025321032.1

41. Acyl-phosphate:glycerol-3-phosphate acyltransferase (C16:1) (APG3PAT161)
   Glycerol 3-phosphate + Hexadecanoyl-phosphate (n-C16:1) → 1-hexadec-9-enoyl-sn-glycerol 3-phosphate + H+ + Phosphate  (cytosol)
   Genes: WP_025321272.1

42. 1-hexadec-7-enoyl-sn-glycerol 3-phosphate O-acyltransferase (n-C16:1) (AGPAT161), EC 2.3.1.51
   1-hexadec-9-enoyl-sn-glycerol 3-phosphate + Cis-hexadec-9-enoyl-[acyl-carrier protein] (n-C16:1) → Acyl carrier protein + 1,2-dihexadec-9-enoyl-sn-glycerol 3-phosphate  (cytosol)
   Genes: WP_035802966.1

43. CDP-diacylglycerol synthetase (n-C16:1) (DASYN161), EC 2.7.7.41
   CTP + H+ + 1,2-dihexadec-9-enoyl-sn-glycerol 3-phosphate → CDP-1,2-dihexadec-9-enoylglycerol + Diphosphate  (cytosol)
   Genes: WP_084318933.1

44. Phosphatidylglycerol synthase (n-C16:1) (PGSA161), EC 2.7.8.5
   CDP-1,2-dihexadec-9-enoylglycerol + Glycerol 3-phosphate → CMP + H+ + Phosphatidylglycerophosphate (dihexadec-9-enoyl, n-C16:1)  (cytosol)
   Genes: WP_025321372.1 or WP_025323293.1

45. Phosphatidylglycerol phosphate phosphatase (n-C16:1) (PGPP161), EC 3.1.3.27
   H2O + Phosphatidylglycerophosphate (dihexadec-9-enoyl, n-C16:1) → Phosphatidylglycerol (dihexadec-9-enoyl, n-C16:1) + Phosphate  (cytosol)
   Genes: WP_025323993.1

46. Phosphatidylserine syntase (n-C16:1) (PSSA161), EC 2.7.8.8
   CDP-1,2-dihexadec-9-enoylglycerol + L-Serine → CMP + H+ + Phosphatidylserine (dihexadec-9-enoyl, n-C16:1)  (cytosol)

47. Phosphatidylserine decarboxylase (n-C16:1) (PSD161), EC 4.1.1.65
   H+ + Phosphatidylserine (dihexadec-9-enoyl, n-C16:1) → CO2 + Phosphatidylethanolamine (dihexadec-9enoyl, n-C16:1)  (cytosol)
   Genes: WP_025322630.1

48. Acylphosphatase (C16:1) (APH161)
   H2O + Hexadecanoyl-phosphate (n-C16:1) → 2 H+ + Hexadecenoate (n-C16:1) + Phosphate  (cytosol)
   Genes: WP_025322656.1

49. Acyl-(acyl carrier protein):phosphate acyltransferase (C18:0) (ACPPAT180)
   H+ + Octadecanoyl-ACP (n-C18:0ACP) + Phosphate → Acyl carrier protein + Octadecanoyl-phosphate (n-C18:0)  (cytosol)
   Genes: WP_025321032.1

50. Acyl-phosphate:glycerol-3-phosphate acyltransferase (C18:0) (APG3PAT180)
   Glycerol 3-phosphate + Octadecanoyl-phosphate (n-C18:0) → 1-octadecanoyl-sn-glycerol 3-phosphate + H+ + Phosphate  (cytosol)
   Genes: WP_025321272.1

51. 1-octadecanoyl-sn-glycerol 3-phosphate O-acyltransferase (n-C18:0) (AGPAT180), EC 2.3.1.51
   1-octadecanoyl-sn-glycerol 3-phosphate + Octadecanoyl-ACP (n-C18:0ACP) → Acyl carrier protein + 1,2-dioctadecanoyl-sn-glycerol 3-phosphate  (cytosol)
   Genes: WP_035802966.1

52. CDP-diacylglycerol synthetase (n-C18:0) (DASYN180), EC 2.7.7.41
   CTP + H+ + 1,2-dioctadecanoyl-sn-glycerol 3-phosphate → CDP-1,2-dioctadecanoylglycerol + Diphosphate  (cytosol)
   Genes: WP_084318933.1

53. Phosphatidylglycerol synthase (n-C18:0) (PGSA180), EC 2.7.8.5
   CDP-1,2-dioctadecanoylglycerol + Glycerol 3-phosphate → CMP + H+ + Phosphatidylglycerophosphate (dioctadecanoyl, n-C18:0)  (cytosol)
   Genes: WP_025321372.1 or WP_025323293.1

54. Phosphatidylglycerol phosphate phosphatase (n-C18:0) (PGPP180), EC 3.1.3.27
   H2O + Phosphatidylglycerophosphate (dioctadecanoyl, n-C18:0) → Phosphatidylglycerol (dioctadecanoyl, n-C18:0) + Phosphate  (cytosol)
   Genes: WP_025323993.1

55. Phosphatidylserine syntase (n-C18:0) (PSSA180), EC 2.7.8.8
   CDP-1,2-dioctadecanoylglycerol + L-Serine → CMP + H+ + Phosphatidylserine (dioctadecanoyl, n-C18:0)  (cytosol)

56. Phosphatidylserine decarboxylase (n-C18:0) (PSD180), EC 4.1.1.65
   H+ + Phosphatidylserine (dioctadecanoyl, n-C18:0) → CO2 + Phosphatidylethanolamine (dioctadecanoyl, n-C18:0)  (cytosol)
   Genes: WP_025322630.1

57. Phosphatidate phosphatase (n-C18:0) (PAPA180)
   H2O + 1,2-dioctadecanoyl-sn-glycerol 3-phosphate → 1,2-Diacyl-sn-glycerol (dioctadecanoyl, n-C18:0) + Phosphate  (cytosol)

58. Diacylglycerol kinase (n-C18:0) (DAGK180)
   1,2-Diacyl-sn-glycerol (dioctadecanoyl, n-C18:0) + ATP → ADP + H+ + 1,2-dioctadecanoyl-sn-glycerol 3-phosphate  (cytosol)
   Genes: WP_025321045.1

59. Acylphosphatase (C18:0) (APH180)
   H2O + Octadecanoyl-phosphate (n-C18:0) → 2 H+ + Octadecanoate (n-C18:0) + Phosphate  (cytosol)
   Genes: WP_025322656.1

60. 2-acyl-glycerophospho-ethanolamine acyltransferase (n-C18:0) (2AGPEAT180), EC 2.3.1.40
   2-Acyl-sn-glycero-3-phosphoethanolamine (n-C18:0) + ATP + Octadecanoate (n-C18:0) → AMP + Phosphatidylethanolamine (dioctadecanoyl, n-C18:0) + Diphosphate  (cytosol)
   Genes: WP_025322226.1

61. Acyl-(acyl carrier protein):phosphate acyltransferase (C18:1) (ACPPAT181)
   H+ + Cis-octadec-11-enoyl-[acyl-carrier protein] (n-C18:1) + Phosphate → Acyl carrier protein + Octadecanoyl-phosphate (n-C18:1)  (cytosol)
   Genes: WP_025321032.1

62. Acyl-phosphate:glycerol-3-phosphate acyltransferase (C18:1) (APG3PAT181)
   Glycerol 3-phosphate + Octadecanoyl-phosphate (n-C18:1) → 1-octadec-11-enoyl-sn-glycerol 3-phosphate + H+ + Phosphate  (cytosol)
   Genes: WP_025321272.1

63. 1-octadec-7-enoyl-sn-glycerol 3-phosphate O-acyltransferase (n-C18:1) (AGPAT181), EC 2.3.1.51
   1-octadec-11-enoyl-sn-glycerol 3-phosphate + Cis-octadec-11-enoyl-[acyl-carrier protein] (n-C18:1) → Acyl carrier protein + 1,2-dioctadec-11-enoyl-sn-glycerol 3-phosphate  (cytosol)
   Genes: WP_035802966.1

64. CDP-diacylglycerol synthetase (n-C18:1) (DASYN181), EC 2.7.7.41
   CTP + H+ + 1,2-dioctadec-11-enoyl-sn-glycerol 3-phosphate → CDP-1,2-dioctadec-11-enoylglycerol + Diphosphate  (cytosol)
   Genes: WP_084318933.1

65. Phosphatidylglycerol synthase (n-C18:1) (PGSA181), EC 2.7.8.5
   CDP-1,2-dioctadec-11-enoylglycerol + Glycerol 3-phosphate → CMP + H+ + Phosphatidylglycerophosphate (dioctadec-11-enoyl, n-C18:1)  (cytosol)
   Genes: WP_025321372.1 or WP_025323293.1

66. Phosphatidylglycerol phosphate phosphatase (n-C18:1) (PGPP181), EC 3.1.3.27
   H2O + Phosphatidylglycerophosphate (dioctadec-11-enoyl, n-C18:1) → Phosphatidylglycerol (dioctadec-11-enoyl, n-C18:1) + Phosphate  (cytosol)
   Genes: WP_025323993.1

67. Phosphatidylserine syntase (n-C18:1) (PSSA181), EC 2.7.8.8
   CDP-1,2-dioctadec-11-enoylglycerol + L-Serine → CMP + H+ + Phosphatidylserine (dioctadec-11-enoyl, n-C18:1)  (cytosol)

68. Phosphatidylserine decarboxylase (n-C18:1) (PSD181), EC 4.1.1.65
   H+ + Phosphatidylserine (dioctadec-11-enoyl, n-C18:1) → CO2 + Phosphatidylethanolamine (dioctadec-11-enoyl, n-C18:1)  (cytosol)
   Genes: WP_025322630.1

69. Acylphosphatase (C18:1) (APH181)
   H2O + Octadecanoyl-phosphate (n-C18:1) → 2 H+ + Octadecenoate (n-C18:1) + Phosphate  (cytosol)
   Genes: WP_025322656.1

70. Diacylglycerol kinase (n-C16:0) (DAGK160), EC 2.7.1.107
   1,2-Diacyl-sn-glycerol (dihexadecanoyl, n-C16:0) + ATP → ADP + H+ + 1,2-dihexadecanoyl-sn-glycerol 3-phosphate  (cytosol)
   Genes: WP_025321045.1

71. Diacylglycerol kinase (n-C16:1) (DAGK161)
   1,2-Diacyl-sn-glycerol (dihexadec-9-enoyl, n-C16:1) + ATP → ADP + H+ + 1,2-dihexadec-9-enoyl-sn-glycerol 3-phosphate  (cytosol)
   Genes: WP_025321045.1

72. Diacylglycerol kinase (n-C18:1) (DAGK181)
   1,2-Diacyl-sn-glycerol (dioctadec-11-enoyl, n-C18:1) + ATP → ADP + H+ + 1,2-dioctadec-11-enoyl-sn-glycerol 3-phosphate  (cytosol)
   Genes: WP_025321045.1

73. Glycerol-3-phosphate acyltransferase (C12:0) (G3PAT120), EC 2.3.1.15
   Dodecanoyl-ACP (n-C12:0ACP) + Glycerol 3-phosphate → 1-dodecanoyl-sn-glycerol 3-phosphate + Acyl carrier protein  (cytosol)
   Genes: WP_025321653.1 or (WP_025321028.1 and WP_025321653.1)

74. Glycerol-3-phosphate acyltransferase (C14:0) (G3PAT140), EC 2.3.1.15
   Glycerol 3-phosphate + Myristoyl-ACP (n-C14:0ACP) → 1-tetradecanoyl-sn-glycerol 3-phosphate + Acyl carrier protein  (cytosol)
   Genes: WP_025321653.1 or (WP_025321028.1 and WP_025321653.1)

75. Glycerol-3-phosphate acyltransferase (C14:1) (G3PAT141), EC 2.3.1.15
   Glycerol 3-phosphate + Cis-tetradec-7-enoyl-[acyl-carrier protein] (n-C14:1) → 1-tetradec-7-enoyl-sn-glycerol 3-phosphate + Acyl carrier protein  (cytosol)
   Genes: WP_025321653.1 or (WP_025321028.1 and WP_025321653.1)

76. Glycerol-3-phosphate acyltransferase (C16:0) (G3PAT160), EC 2.3.1.15
   Glycerol 3-phosphate + Palmitoyl-ACP (n-C16:0ACP) → 1-hexadecanoyl-sn-glycerol 3-phosphate + Acyl carrier protein  (cytosol)
   Genes: WP_025321653.1 or (WP_025321028.1 and WP_025321653.1)

77. Glycerol-3-phosphate acyltransferase (C16:1) (G3PAT161), EC 2.3.1.15
   Glycerol 3-phosphate + Cis-hexadec-9-enoyl-[acyl-carrier protein] (n-C16:1) → 1-hexadec-9-enoyl-sn-glycerol 3-phosphate + Acyl carrier protein  (cytosol)
   Genes: WP_025321653.1 or (WP_025321028.1 and WP_025321653.1)

78. Glycerol-3-phosphate acyltransferase (C18:0) (G3PAT180), EC 2.3.1.15
   Glycerol 3-phosphate + Octadecanoyl-ACP (n-C18:0ACP) → 1-octadecanoyl-sn-glycerol 3-phosphate + Acyl carrier protein  (cytosol)
   Genes: WP_025321653.1 or (WP_025321028.1 and WP_025321653.1)

79. Glycerol-3-phosphate acyltransferase (C18:1) (G3PAT181), EC 2.3.1.15
   Glycerol 3-phosphate + Cis-octadec-11-enoyl-[acyl-carrier protein] (n-C18:1) → 1-octadec-11-enoyl-sn-glycerol 3-phosphate + Acyl carrier protein  (cytosol)
   Genes: WP_025321653.1 or (WP_025321028.1 and WP_025321653.1)

80. Glycerol-3-phosphate dehydrogenase (NAD) (G3PD1), EC 1.1.1.94
   Glycerol 3-phosphate + NAD+ ⇌ Dihydroxyacetone phosphate + H+ + NADH  (cytosol)
   Genes: WP_025321285.1

81. Phosphatidylglycerol phosphate phosphatase (periplasm, n-C14:0) (PGPP120pp), EC 3.1.3.27
   H2O + Phosphatidylglycerophosphate (didodecanoyl, n-C12:0) → Phosphatidylglycerol (didodecanoyl, n-C12:0) + Phosphate  (periplasm)
   Genes: WP_025323993.1

82. Cardiolipin synthase (periplasmic, n-C12:0) (CLPNS120pp)
   2 Phosphatidylglycerol (didodecanoyl, n-C12:0) ⇌ Cardiolipin (tetradodecanoyl, n-C12:0) + Glycerol  (periplasm)
   Genes: WP_025321907.1 or WP_025324096.1

83. Cardiolipin hydrolase (periplasm, n-C12:0) (CLPNH120pp)
   Cardiolipin (tetradodecanoyl, n-C12:0) + H2O → H+ + 1,2-didodecanoyl-sn-glycerol 3-phosphate + Phosphatidylglycerol (didodecanoyl, n-C12:0)  (periplasm)

84. Phospholipase A2 (phosphatidate, n-C12:0) (periplasm) (PLIPA2A120pp), EC 3.1.1.4
   H2O + 1,2-didodecanoyl-sn-glycerol 3-phosphate → 1-dodecanoyl-sn-glycerol 3-phosphate + Dodecanoate (n-C12:0) + H+  (periplasm)

85. Lysophospholipase L1 (2-acylglycerophosphotidate, n-C12:0) (periplasm) (LPLIPAL1A120pp), EC 3.1.1.5
   1-dodecanoyl-sn-glycerol 3-phosphate + H2O → Dodecanoate (n-C12:0) + Glycerol 3-phosphate + H+  (periplasm)
   Genes: WP_025324516.1

86. Cardiolipin synthase (periplasmic, n-C14:0) (CLPNS140pp)
   2 Phosphatidylglycerol (ditetradecanoyl, n-C14:0) ⇌ Cardiolipin (tetratetradecanoyl, n-C14:0) + Glycerol  (periplasm)
   Genes: WP_025321907.1 or WP_025324096.1

87. Cardiolipin hydrolase (periplasm, n-C14:0) (CLPNH140pp)
   Cardiolipin (tetratetradecanoyl, n-C14:0) + H2O → H+ + 1,2-ditetradecanoyl-sn-glycerol 3-phosphate + Phosphatidylglycerol (ditetradecanoyl, n-C14:0)  (periplasm)

88. Phospholipase A2 (phosphatidate, n-C14:0) (periplasm) (PLIPA2A140pp), EC 3.1.1.4
   H2O + 1,2-ditetradecanoyl-sn-glycerol 3-phosphate → 1-tetradecanoyl-sn-glycerol 3-phosphate + H+ + Tetradecanoate (n-C14:0)  (periplasm)

89. Lysophospholipase L1 (2-acylglycerophosphotidate, n-C14:0) (periplasm) (LPLIPAL1A140pp), EC 3.1.1.5
   1-tetradecanoyl-sn-glycerol 3-phosphate + H2O → Glycerol 3-phosphate + H+ + Tetradecanoate (n-C14:0)  (periplasm)
   Genes: WP_025324516.1

90. Cardiolipin synthase (periplasmic, n-C14:1) (CLPNS141pp)
   2 Phosphatidylglycerol (ditetradec-7-enoyl, n-C14:1) ⇌ Cardiolipin (tetratetradec-7-enoyl, n-C14:1) + Glycerol  (periplasm)
   Genes: WP_025321907.1 or WP_025324096.1

91. Cardiolipin hydrolase (periplasm, n-C14:1) (CLPNH141pp)
   Cardiolipin (tetratetradec-7-enoyl, n-C14:1) + H2O → H+ + 1,2-ditetradec-7-enoyl-sn-glycerol 3-phosphate + Phosphatidylglycerol (ditetradec-7-enoyl, n-C14:1)  (periplasm)

92. Phospholipase A2 (phosphatidate, n-C14:1) (periplasm) (PLIPA2A141pp), EC 3.1.1.4
   H2O + 1,2-ditetradec-7-enoyl-sn-glycerol 3-phosphate → 1-tetradec-7-enoyl-sn-glycerol 3-phosphate + H+ + Tetradecenoate (n-C14:1)  (periplasm)

93. Lysophospholipase L1 (2-acylglycerophosphotidate, n-C14:1) (periplasm) (LPLIPAL1A141pp), EC 3.1.1.5
   1-tetradec-7-enoyl-sn-glycerol 3-phosphate + H2O → Glycerol 3-phosphate + H+ + Tetradecenoate (n-C14:1)  (periplasm)
   Genes: WP_025324516.1

94. Cardiolipin synthase (periplasmic, n-C16:0) (CLPNS160pp)
   2 Phosphatidylglycerol (dihexadecanoyl, n-C16:0) ⇌ Cardiolipin (tetrahexadecanoyl, n-C16:0) + Glycerol  (periplasm)
   Genes: WP_025321907.1 or WP_025324096.1

95. Cardiolipin hydrolase (periplasm, n-C16:0) (CLPNH160pp)
   Cardiolipin (tetrahexadecanoyl, n-C16:0) + H2O → H+ + 1,2-dihexadecanoyl-sn-glycerol 3-phosphate + Phosphatidylglycerol (dihexadecanoyl, n-C16:0)  (periplasm)

96. Phospholipase A2 (phosphatidate, n-C16:0) (periplasm) (PLIPA2A160pp), EC 3.1.1.4
   H2O + 1,2-dihexadecanoyl-sn-glycerol 3-phosphate → 1-hexadecanoyl-sn-glycerol 3-phosphate + H+ + Hexadecanoate (n-C16:0)  (periplasm)

97. Lysophospholipase L1 (2-acylglycerophosphotidate, n-C16:0) (periplasm) (LPLIPAL1A160pp), EC 3.1.1.5
   1-hexadecanoyl-sn-glycerol 3-phosphate + H2O → Glycerol 3-phosphate + H+ + Hexadecanoate (n-C16:0)  (periplasm)
   Genes: WP_025324516.1

98. Cardiolipin synthase (periplasmic, n-C16:1) (CLPNS161pp)
   2 Phosphatidylglycerol (dihexadec-9-enoyl, n-C16:1) ⇌ Cardiolipin (tetrahexadec-9-enoyl, n-C16:1) + Glycerol  (periplasm)
   Genes: WP_025321907.1 or WP_025324096.1

99. Cardiolipin hydrolase (periplasm, n-C16:1) (CLPNH161pp)
   Cardiolipin (tetrahexadec-9-enoyl, n-C16:1) + H2O → H+ + 1,2-dihexadec-9-enoyl-sn-glycerol 3-phosphate + Phosphatidylglycerol (dihexadec-9-enoyl, n-C16:1)  (periplasm)

100. Phospholipase A2 (phosphatidate, n-C16:1) (periplasm) (PLIPA2A161pp)
   H2O + 1,2-dihexadec-9-enoyl-sn-glycerol 3-phosphate → 1-hexadec-9-enoyl-sn-glycerol 3-phosphate + H+ + Hexadecenoate (n-C16:1)  (periplasm)

101. Lysophospholipase L1 (2-acylglycerophosphotidate, n-C16:1) (periplasm) (LPLIPAL1A161pp)
   1-hexadec-9-enoyl-sn-glycerol 3-phosphate + H2O → Glycerol 3-phosphate + H+ + Hexadecenoate (n-C16:1)  (periplasm)
   Genes: WP_025324516.1

102. Cardiolipin synthase (periplasmic, n-C18:0) (CLPNS180pp)
   2 Phosphatidylglycerol (dioctadecanoyl, n-C18:0) ⇌ Cardiolipin (tetraoctadecanoyl, n-C18:0) + Glycerol  (periplasm)
   Genes: WP_025321907.1 or WP_025324096.1

103. Cardiolipin hydrolase (periplasm, n-C18:0) (CLPNH180pp)
   Cardiolipin (tetraoctadecanoyl, n-C18:0) + H2O → H+ + 1,2-dioctadecanoyl-sn-glycerol 3-phosphate + Phosphatidylglycerol (dioctadecanoyl, n-C18:0)  (periplasm)

104. Phospholipase A2 (phosphatidate, n-C18:0) (periplasm) (PLIPA2A180pp), EC 3.1.1.4
   H2O + 1,2-dioctadecanoyl-sn-glycerol 3-phosphate → 1-octadecanoyl-sn-glycerol 3-phosphate + H+ + Octadecanoate (n-C18:0)  (periplasm)

105. Lysophospholipase L1 (2-acylglycerophosphotidate, n-C18:0) (periplasm) (LPLIPAL1A180pp), EC 3.1.1.5
   1-octadecanoyl-sn-glycerol 3-phosphate + H2O → Glycerol 3-phosphate + H+ + Octadecanoate (n-C18:0)  (periplasm)
   Genes: WP_025324516.1

106. Cardiolipin synthase (periplasmic, n-C18:1) (CLPNS181pp)
   2 Phosphatidylglycerol (dioctadec-11-enoyl, n-C18:1) ⇌ Cardiolipin (tetraoctadec-11-enoyl, n-C18:1) + Glycerol  (periplasm)
   Genes: WP_025321907.1 or WP_025324096.1

107. Cardiolipin hydrolase (periplasm, n-C18:1) (CLPNH181pp)
   Cardiolipin (tetraoctadec-11-enoyl, n-C18:1) + H2O → H+ + 1,2-dioctadec-11-enoyl-sn-glycerol 3-phosphate + Phosphatidylglycerol (dioctadec-11-enoyl, n-C18:1)  (periplasm)

108. Phospholipase A2 (phosphatidate, n-C18:1) (periplasm) (PLIPA2A181pp)
   H2O + 1,2-dioctadec-11-enoyl-sn-glycerol 3-phosphate → 1-octadec-11-enoyl-sn-glycerol 3-phosphate + H+ + Octadecenoate (n-C18:1)  (periplasm)

109. Lysophospholipase L1 (2-acylglycerophosphotidate, n-C18:1) (periplasm) (LPLIPAL1A181pp)
   1-octadec-11-enoyl-sn-glycerol 3-phosphate + H2O → Glycerol 3-phosphate + H+ + Octadecenoate (n-C18:1)  (periplasm)
   Genes: WP_025324516.1

110. Phosphatidylglycerol phosphate phosphatase (periplasm, n-C14:0) (PGPP140pp)
   H2O + Phosphatidylglycerophosphate (ditetradecanoyl, n-C14:0) → Phosphatidylglycerol (ditetradecanoyl, n-C14:0) + Phosphate  (periplasm)
   Genes: WP_025323993.1

111. Phosphatidylglycerol phosphate phosphatase (periplasm, n-C14:1) (PGPP141pp)
   H2O + Phosphatidylglycerophosphate (ditetradec-7-enoyl, n-C14:1) → Phosphatidylglycerol (ditetradec-7-enoyl, n-C14:1) + Phosphate  (periplasm)
   Genes: WP_025323993.1

112. Phosphatidylglycerol phosphate phosphatase (periplasm, n-C16:0) (PGPP160pp), EC 3.1.3.27
   H2O + Phosphatidylglycerophosphate (dihexadecanoyl, n-C16:0) → Phosphatidylglycerol (dihexadecanoyl, n-C16:0) + Phosphate  (periplasm)
   Genes: WP_025323993.1

113. Phosphatidylglycerol phosphate phosphatase (periplasm, n-C16:1) (PGPP161pp), EC 3.1.3.27
   H2O + Phosphatidylglycerophosphate (dihexadec-9-enoyl, n-C16:1) → Phosphatidylglycerol (dihexadec-9-enoyl, n-C16:1) + Phosphate  (periplasm)
   Genes: WP_025323993.1

114. Phosphatidylglycerol phosphate phosphatase (periplasm, n-C18:0) (PGPP180pp), EC 3.1.3.27
   H2O + Phosphatidylglycerophosphate (dioctadecanoyl, n-C18:0) → Phosphatidylglycerol (dioctadecanoyl, n-C18:0) + Phosphate  (periplasm)
   Genes: WP_025323993.1

115. Phosphatidylglycerol phosphate phosphatase (periplasm, n-C18:1) (PGPP181pp), EC 3.1.3.27
   H2O + Phosphatidylglycerophosphate (dioctadec-11-enoyl, n-C18:1) → Phosphatidylglycerol (dioctadec-11-enoyl, n-C18:1) + Phosphate  (periplasm)
   Genes: WP_025323993.1

116. Phospholipase A1 (phosphatidylethanolamine, n-C12:0) (periplasm) (PLIPA1E120pp)
   H2O + Phosphatidylethanolamine (didodecanoyl, n-C12:0) → 2-Acyl-sn-glycero-3-phosphoethanolamine (n-C12:0) + Dodecanoate (n-C12:0) + H+  (periplasm)

117. Phospholipase A1 (phosphatidylethanolamine, n-C14:0) (periplasm) (PLIPA1E140pp)
   H2O + Phosphatidylethanolamine (ditetradecanoyl, n-C14:0) → 2-Acyl-sn-glycero-3-phosphoethanolamine (n-C14:0) + H+ + Tetradecanoate (n-C14:0)  (periplasm)

118. Phospholipase A1 (phosphatidylethanolamine, n-C14:1) (periplasm) (PLIPA1E141pp)
   H2O + Phosphatidylethanolamine (ditetradec-7-enoyl, n-C14:1) → 2-Acyl-sn-glycero-3-phosphoethanolamine (n-C14:1) + H+ + Tetradecenoate (n-C14:1)  (periplasm)

119. Phospholipase A1 (phosphatidylethanolamine, n-C16:0) (periplasm) (PLIPA1E160pp), EC 3.1.1.32
   H2O + Phosphatidylethanolamine (dihexadecanoyl, n-C16:0) → 2-Acyl-sn-glycero-3-phosphoethanolamine (n-C16:0) + H+ + Hexadecanoate (n-C16:0)  (periplasm)

120. Phospholipase A2 (phosphatidylethanolamine, n-C18:0) (periplasm) (PLIPA2E180pp)
   H2O + Phosphatidylethanolamine (dioctadecanoyl, n-C18:0) → 1-Acyl-sn-glycero-3-phosphoethanolamine (n-C18:0) + H+ + Octadecanoate (n-C18:0)  (periplasm)

121. Lysophospholipase L1 (2-acylglycerophosphoethanolamine, n-C18:0) (periplasm) (LPLIPAL1E180pp)
   1-Acyl-sn-glycero-3-phosphoethanolamine (n-C18:0) + H2O → Sn-Glycero-3-phosphoethanolamine + H+ + Octadecanoate (n-C18:0)  (periplasm)
   Genes: WP_025324516.1

Genes: WP_025322226.1, WP_025321032.1, WP_035802966.1, WP_025323843.1, WP_025324363.1, WP_025321272.1, WP_025322656.1, WP_025321296.1, WP_025321907.1, WP_025324096.1, WP_025321045.1, WP_084318933.1, WP_025321653.1, WP_025321028.1, WP_025321285.1, WP_025324516.1, WP_025323993.1, WP_025321372.1, WP_025323293.1, WP_025322630.1